Aminobenzoate degradation - Thalassolituus oleivorans MIL-1
KEGG pathway tol00627
Organism: Thalassolituus oleivorans MIL-1 (Prokaryotes > Bacteria > other Gammaproteobacteria > Thalassolituus)
Derived from the reference map by orthology, which does not show that the pathway is active here.
Class: Metabolism > Xenobiotics biodegradation and metabolism

[Reactions]
* Phenol => 4-Hydroxybenzoate. 4-Hydroxybenzoate <=> Phenol + CO2 (R01238, EC 4.1.1.61). Catalysed by flavin prenyltransferase: TOL_0669.
* Thiobenzamide => Thiobenzamide S-oxide. Thiobenzamide + Oxygen + NADPH + H+ <=> Thiobenzamide S-oxide + NADP+ + H2O (R07836, EC 1.14.13.-). Catalysed by monooxygenase: TOL_0709, TOL_0722.
* Thiobenzamide S-oxide => Thiobenzamide S,S-dioxide. Thiobenzamide S-oxide + NADPH + H+ + Oxygen <=> Thiobenzamide S,S-dioxide + NADP+ + H2O (R07837, EC 1.14.13.-). Catalysed by monooxygenase: TOL_0709, TOL_0722.
* Benzamide => Benzoate. Benzamide + H2O <=> Benzoate + Ammonia (R05590, EC 3.5.1.4). Catalysed by amidase: TOL_1384, TOL_2677.
